A KEGG organism pathway
Organism: Parasphingopyxis sp. CP4 (Prokaryotes > Bacteria > Alphaproteobacteria > Parasphingopyxis)
Derived from the reference map by orthology, which does not show that the pathway is active here.
Only part of this genome's gene assignments is listed here.

Reactions:
  D-Arginine => 5-Guanidino-2-oxopentanoate. D-Arginine + Acceptor + H2O <=> 5-Guanidino-2-oxopentanoate + Ammonia + Reduced acceptor (R11018, EC 1.4.99.6). Catalysed by D-arginine dehydrogenase: HFP51_06085, HFP51_07560.
  L-Arginine <=> D-Arginine (R00567, EC 5.1.1.10). Catalysed by amino-acid racemase: HFP51_09485.
  L-Alanine <=> D-Alanine (R00401, EC 5.1.1.1). Catalysed by alanine racemase: alr (HFP51_06650).
  D-Alanine => D-Alanyl-D-alanine. ATP + 2 D-Alanine <=> ADP + Orthophosphate + D-Alanyl-D-alanine (R01150, EC 6.3.2.4). Catalysed by D-alanine-D-alanine ligase: HFP51_14630.
  L-Aspartate <=> D-Aspartate (R00491, EC 5.1.1.13). Catalysed by aspartate racemase: HFP51_01820.
  L-Glutamine <=> D-Glutamine (R00579, EC 5.1.1.10). Catalysed by amino-acid racemase: HFP51_09485.
  D-Glutamine => D-Glutamate. D-Glutamine + H2O <=> D-Glutamate + Ammonia (R01579, EC 3.5.1.2). Catalysed by glutaminase: HFP51_01005; phosphoribosylformylglycinamidine synthase subunit PurQ / glutaminase: purQ (HFP51_01260).
  D-Glutamate => UDP-N-acetylmuramoyl-L-alanyl-D-glutamate. ATP + UDP-N-acetylmuramoyl-L-alanine + D-Glutamate <=> ADP + Orthophosphate + UDP-N-acetylmuramoyl-L-alanyl-D-glutamate (R02783, EC 6.3.2.9). Catalysed by UDP-N-acetylmuramoylalanine--D-glutamate ligase: murD (HFP51_14605).
  L-Glutamate <=> D-Glutamate (R00260, EC 5.1.1.3). Catalysed by glutamate racemase: HFP51_05885.
  L-Serine <=> D-Serine (R00589, EC 5.1.1.10). Catalysed by amino-acid racemase: HFP51_09485.
  L-Ornithine <=> D-Ornithine (R00672, EC 5.1.1.10). Catalysed by amino-acid racemase: HFP51_09485.
  L-Cysteine <=> D-Cysteine (R00903, EC 5.1.1.10). Catalysed by amino-acid racemase: HFP51_09485.
  LL-2,6-Diaminoheptanedioate <=> meso-2,6-Diaminoheptanedioate (R02735, EC 5.1.1.7). Catalysed by diaminopimelate epimerase: HFP51_05025.
  meso-2,6-Diaminoheptanedioate => L-Lysine. meso-2,6-Diaminoheptanedioate <=> L-Lysine + CO2 (R00451, EC 4.1.1.20). Catalysed by diaminopimelate decarboxylase: HFP51_03960, lysA (HFP51_10710).
  L-Lysine <=> D-Lysine (R00460, EC 5.1.1.10). Catalysed by amino-acid racemase: HFP51_09485.

This pathway is D-Amino acid metabolism - Parasphingopyxis sp. CP4.
KEGG pathway parp00470
Class: Metabolism > Metabolism of other amino acids
